Protein neddylation in Aspergillus flavus NRRL3357

Class: Protein modification. Proteins placed by automatic annotation (unreviewed entries).

Other members. Genes: F9C07_4376 (B8N846), F9C07_1473474 (A0A7U2MN49)
